Pathway: PPAR signaling pathway - Lagopus muta (rock ptarmigan)
KEGG pathway lmut03320
Organism: Lagopus muta (rock ptarmigan) (Eukaryotes > Animals > Birds > Galliformes)
Derived from the reference map by orthology, which does not show that the pathway is active here.
Class: Organismal Systems > Endocrine system

## Interactions and regulation (reference wiring, genes placed by orthology)
* Leukotriene B4/8(S)-HETE activates PPARA by phosphorylation.
* 9-cis-Retinoic acid activates RXRA/RXRG by phosphorylation.
* The complex of PPARA + RXRA/RXRG induces expression of HMGCS1/HMGCS2, APOA1, 125685775 [APOA2], APOC3, APOA5, PLTP, ME1/ME3, SCD5/SCD, 125695386 [FADS2], 125691037 [CYP7A1], 125696205 [CYP8B1], NR1H3, DBI, FABP1, SLC27A1/SLC27A4, LPL, ACSL1 group (ACSL1, ACSL5, ACSL3, ACSL4, ACSL6, ACSBG2, ACSBG1), EHHADH, ACAA1, SCP2, ACOX3/ACOX1/ACOX2, CPT1A, CPT2 and ANGPTL4.
* The complex of PPARD + RXRA/RXRG induces expression of FABP3, CPT1A, ACADL, LPL, ACOX3/ACOX1/ACOX2, ANGPTL4, ILK, PDPK1 and UBC/UBB.
* 9(S)-HODE/13(S)-HODE activates PPARG by phosphorylation.
* The complex of PPARG + RXRA/RXRG induces expression of SCD5/SCD, NR1H3, 125697173 [CYP27A1], SLC27A1/SLC27A4, CD36, LPL, ACSL1 group, CPT1A, ANGPTL4, PLIN1/PLIN2, 125690422 [FABP4], ADIPOQ, SORBS1, 125696069 [MMP1], PCK1, 125687380 [AQP7] and GK.

## Genes
* ME1 (125688638): NADP-dependent malic enzyme isoform X1 [K00029; EC 1.1.1.40]
* ME3 (125691125): NADP-dependent malic enzyme, mitochondrial isoform X1 [K00029; EC 1.1.1.40]
* ACOX3 (125692763): peroxisomal acyl-coenzyme A oxidase 3 isoform X1 [K00232; EC 1.3.3.6]
* ACOX1 (125702017): peroxisomal acyl-coenzyme A oxidase 1 isoform X1 [K00232; EC 1.3.3.6]
* ACADL (125697112): long-chain specific acyl-CoA dehydrogenase, mitochondrial [K00255; EC 1.3.8.8]
* 125697173: sterol 26-hydroxylase, mitochondrial [K00488; EC 1.14.15.15]
* 125691037: cytochrome P450 7A1 [K00489; EC 1.14.14.23]
* SCD5 (125691976): stearoyl-CoA desaturase 5 [K00507; EC 1.14.19.1]
* SCD (125693419): stearoyl-CoA desaturase [K00507; EC 1.14.19.1]
* GK (125686063): glycerol kinase isoform X1 [K00864; EC 2.7.1.30]
* LPL (125686720): lipoprotein lipase isoform X1 [K01059; EC 3.1.1.34]
* 125696069: interstitial collagenase-like [K01388; EC 3.4.24.7]
* PCK1 (125701277): phosphoenolpyruvate carboxykinase, cytosolic [GTP] [K01596; EC 4.1.1.32]
* HMGCS1 (125686656): hydroxymethylglutaryl-CoA synthase, cytoplasmic isoform X1 [K01641; EC 2.3.3.10]
* HMGCS2 (125692965): hydroxymethylglutaryl-CoA synthase, mitochondrial [K01641; EC 2.3.3.10]
* ACSL1 (125692756): long-chain-fatty-acid--CoA ligase 1 [K01897; EC 6.2.1.3]
* ACSL5 (125693545): long-chain-fatty-acid--CoA ligase 5 [K01897; EC 6.2.1.3]
* ACSL3 (125697874): fatty acid CoA ligase Acsl3 [K01897; EC 6.2.1.3]
* ACSL4 (125699569): long-chain-fatty-acid--CoA ligase 4 isoform X1 [K01897; EC 6.2.1.3]
* ACSL6 (125700059): long-chain-fatty-acid--CoA ligase 6 isoform X1 [K01897; EC 6.2.1.3]
* PPARD (125684034): peroxisome proliferator-activated receptor delta isoform X1 [K04504]
* SORBS1 (125694059): sorbin and SH3 domain containing protein 1 [K06086]
* CD36 (125697012): platelet glycoprotein 4 [K06259]
* ILK (125695698): integrin-linked protein kinase isoform X1 [K06272; EC 2.7.11.1]
* PDPK1 (125700911): 3-phosphoinositide-dependent protein kinase 1 isoform X1 [K06276; EC 2.7.11.1]
* PPARA (125696641): peroxisome proliferator-activated receptor alpha [K07294]
* ADIPOQ (125697478): adiponectin [K07296]
* 125696205: 7-alpha-hydroxycholest-4-en-3-one 12-alpha-hydroxylase [K07431; EC 1.14.14.139]
* ACAA1 (125695839): 3-ketoacyl-CoA thiolase, peroxisomal [K07513; EC 2.3.1.16]
* EHHADH (125697493): peroxisomal bifunctional enzyme [K07514; EC 4.2.1.17, 1.1.1.35, 5.3.3.8]
* RXRA (125702748): retinoic acid receptor RXR-alpha isoform X1 [K08524]
* RXRG (125693921): retinoic acid receptor RXR-gamma isoform X1 [K08526]
* PPARG (125698859): peroxisome proliferator-activated receptor gamma isoform X1 [K08530]
* NR1H3 (125694605): oxysterols receptor LXR-alpha [K08536]
* SLC27A1 (125686304): solute carrier family 27 (fatty acid transporter), member 1/4 [K08745; EC 6.2.1.-]
* SLC27A4 (125702696): solute carrier family 27 (fatty acid transporter), member 1/4 [K08745; EC 6.2.1.-]
* 125687819: very long-chain acyl-CoA synthetase-like [K08746; EC 6.2.1.-, 6.2.1.3]
* SLC27A6 (125687109): solute carrier family 27 (fatty acid transporter), member 6 [K08749]
* FABP1 (125692161): fatty acid-binding protein 1, liver [K08750]
* FABP2 (125692615): fatty acid-binding protein 2, intestinal [K08751]
* FABP3 (125703788): fatty acid-binding protein, heart [K08752]
* 125690422: fatty acid-binding protein 4, adipocyte [K08753]
* 125690369: fatty acid-binding protein 5, epidermal [K08754]
* FABP6 (125700447): fatty acid-binding protein 6, ileal (gastrotropin) [K08755]
* FABP7 (125689734): fatty acid-binding protein 7, brain [K08756]
* APOA1 (125703708): apolipoprotein A-I [K08757]
* 125685775: LOW QUALITY PROTEIN: apolipoprotein A-II-like [K08758]
* APOC3 (125703737): apolipoprotein C-III [K08759]
* PLTP (125701119): phospholipid transfer protein [K08761]
* DBI (125696694): diazepam-binding inhibitor (GABA receptor modulator, acyl-CoA-binding protein) [K08762]
* SCP2 (125693038): sterol carrier protein 2 [K08764; EC 2.3.1.176]
* CPT1A (125695373): carnitine O-palmitoyltransferase 1, liver isoform isoform X1 [K08765; EC 2.3.1.21]
* CPT2 (125693112): carnitine O-palmitoyltransferase 2, mitochondrial [K08766; EC 2.3.1.21]
* ANGPTL4 (125684930): angiopoietin-related protein 4 isoform X1 [K08767]
* PLIN1 (125698149): perilipin-1 [K08768]
* UBC (125701663): polyubiquitin-C [K08770]
* UBB (125703150): polyubiquitin-B isoform X1 [K08770]
* 125687380: aquaporin-7 [K08771]
* APOA5 (125703736): apolipoprotein A-V [K09025]
* ACOX2 (125698947): peroxisomal acyl-coenzyme A oxidase 2 isoform X1 [K10214; EC 1.17.99.3]
* 125695386: acyl-CoA 6-desaturase-like isoform X1 [K10226; EC 1.14.19.3]
* ACSBG2 (125685115): long-chain-fatty-acid--CoA ligase ACSBG2 isoform X1 [K15013; EC 6.2.1.3]
* ACSBG1 (125697965): long-chain-fatty-acid--CoA ligase ACSBG1 isoform X1 [K15013; EC 6.2.1.3]
* PLIN2 (125686754): perilipin-2 isoform X1 [K17284]
